EMBL GEMs Natranaerobius thermophilus JW NM WN LF: genome-scale metabolic model of Natranaerobius thermophilus JW NM WN LF
Built automatically with CarveMe from the RefSeq genome (Machado et al. 2018, PMID 30192979).

The model has 1232 reactions, 925 metabolites and 536 genes. Metabolites by compartment: cytosol 679, periplasm 126, extracellular space 120.
The model file names no subsystems; reactions are grouped by the subsystem or pathway that their identifiers have in BiGG, VMH, KEGG or MetaCyc, so a group may be only a fragment of its pathway.

Subsystems (reactions, genes):
- Exchange and demand reactions: 121, 0
- Cofactor and Prosthetic Group Biosynthesis: 90, 64
- Cell Envelope Biosynthesis: 88, 30
- Nucleotide Salvage Pathway: 87, 45
- Glycerophospholipid metabolism: 86, 14
- Transport, Inner Membrane: 84, 28
- Alternate Carbon Metabolism: 65, 47
- Transport, Outer Membrane Porin: 57, 1
- Transport: 52, 52
- Membrane Lipid Metabolism: 45, 17
- Transport, extracellular: 34, 21
- Arginine and proline metabolism: 28, 17
- Purine and Pyrimidine Biosynthesis: 24, 23
- Inorganic Ion Transport and Metabolism: 22, 14
- Tyrosine, Tryptophan, and Phenylalanine Metabolism: 20, 23
- Glycolysis / Gluconeogenesis: 19, 25
- Reactions with no subsystem: 15, 12
- Histidine metabolism: 14, 14
- Cysteine Metabolism: 13, 14
- Threonine and Lysine Metabolism: 13, 14
- Folate Metabolism: 13, 9
- Amino acids and related molecules: 12, 11
- Murein Recycling: 11, 7
- Murein Biosynthesis: 11, 6
- Methionine Metabolism: 9, 10
- Valine, leucine, and isoleucine metabolism: 8, 2
- Transport, Outer Membrane: 7, 1
- Alanine and Aspartate Metabolism: 7, 14
- Pentose phosphate pathway: 7, 7
- Vitamins and Cofactor Biosynthesis: 6, 4
- Glycine and Serine Metabolism: 6, 8
- Lysine metabolism: 6, 4
- NAD Metabolism: 6, 4
- Lipids: 5, 1
- Pyruvate metabolism: 5, 6
- Energy Metabolism: 5, 8
- Anaplerotic Reactions: 5, 6
- 4 hydroxyphenylacetate catabolism: 4, 1
- Nucleotides and nucleic acids: 4, 2
- Nitrogen metabolism: 4, 4
- Methylglyoxal Metabolism: 4, 4
- Butanoate metabolism: 4, 4
- Central Metabolism: 4, 9
- Sulfur metabolism: 4, 0
- Aromatic Compound degradation: 3, 3
- Riboflavin metabolism: 3, 3
- Nucleotide Metabolism: 3, 3
- Amino Acid Metabolism: 3, 2
- Glycerolipid metabolism: 3, 3
- Purine metabolism: 3, 2
- Folate biosynthesis: 3, 0
- Valine, leucine and isoleucine degradation: 3, 2
- Fatty Acid Metabolism: 3, 0
- Galactose metabolism: 3, 0
- Glutamate metabolism: 3, 4
- Glycine, serine, alanine, and threonine metabolism: 3, 3
- Oxidative Phosphorylation: 3, 4
- PHAs Metabolism: 2, 0
- Fatty Acid Degradation: 2, 1
- Thiamine metabolism: 2, 1
- Tryptophan metabolism: 2, 2
- Glycine, serine and threonine metabolism: 2, 2
- cyanophycin metabolism: 2, 2
- Pyrimidine metabolism: 2, 2
- Polyprenyl Metabolism: 2, 1
- Citric Acid Cycle: 2, 4
- Carbohydrates and related molecules: 2, 0
- Sugar Metabolism: 2, 0
- Biomass and maintenance functions: 2, 4
- TCA cycle: 2, 3
- Gluconeogenesis: 2, 0
- Glycogen and sucrose metabolism: 2, 1
- 1 2 Propanediol Catabolism: 1, 0
- Benzoate degradation: 1, 1
- Tyrosine metabolism: 1, 0
- Nucleotides: 1, 1
- IMP Biosynthesis: 1, 2
- Stickland Reaction: 1, 1
- Alternate Carbon and Nitrogen source, Amines and Polyamines Metabolism: 1, 1
- Other function: 1, 1
- Lysine biosynthesis: 1, 0
- Phenylacetyl-CoA pathway: 1, 0
- Fructose and mannose metabolism: 1, 1
- Methane metabolism: 1, 2
- Wood Ljungadhl Pathway: 1, 1
- One carbon pool by folate: 1, 1
- Glyoxylate Metabolism: 1, 1
- Nitrite metabolism: 1, 1
- Channel-type facilitator: 1, 4
- Starch and sucrose metabolism: 1, 1
- Inositol Metabolism: 1, 1
- Other: 1, 0
- Nitrate Reduction Pathway: 1, 0
- Phenylalanine metabolism: 1, 0
- Propanoate metabolism: 1, 2
- Starch metabolism: 1, 1
- Raffinose Metabolism: 1, 1
- Alanine, aspartate and glutamate metabolism: 1, 1
- Glyoxylate and dicarboxylate metabolism: 1, 1
- FUM transport: 1, 1
- Aminosugar metabolism: 1, 1

Biomass reaction Biomass reaction: 0.000215957 10-Formyltetrahydrofolate + 0.497466 L-Alanine + 0.000215957 S-Adenosyl-L-methionine + 0.286451 L-Arginine + 0.233442 L-Asparagine + 0.233442 L-Aspartate + 52.4155 ATP + 0.00504062 Calcium + 0.00504062 Chloride + 0.000557809 Coenzyme A + 9.68419e-05 Co2+ + 0.129292 CTP + 0.000686609 Cu2+ + 0.0886878 L-Cysteine + 0.0253397 DATP + 0.0261638 DCTP + 0.0261638 DGTP + 0.0253397 DTTP + 0.000215957 Flavin adenine dinucleotide oxidized + 0.00650293 Fe2+ + 0.00756142 Fe3+ + 0.254849 L-Glutamine + 0.254849 L-Glutamate + 0.59329 Glycine + 0.208303 GTP + 47.0666 H2O + 0.0917461 L-Histidine + 0.281354 L-Isoleucine + 0.189029 Potassium + 0.436303 L-Leucine + 0.332324 L-Lysine + 0.148832 L-Methionine + 0.00840103 Magnesium + 0.000215957 5,10-Methylenetetrahydrofolate + 0.000669178 Mn2+ + 9.68419e-05 Menaquinol 8 + 0.00177318 Nicotinamide adenine dinucleotide + 0.000432883 Nicotinamide adenine dinucleotide phosphate + 0.179414 L-Phenylalanine + 0.214074 L-Proline + 0.000215957 Pyridoxal 5'-phosphate + 0.000215957 Riboflavin + 0.208977 L-Serine + 0.004201 Sulfate + 0.000215957 5,6,7,8-Tetrahydrofolate + 0.000215957 Thiamine diphosphate + 0.245675 L-Threonine + 0.0550478 L-Tryptophan + 0.133541 L-Tyrosine + 0.0968419 Undecaprenyl-diphospho-N-acetylmuramoyl-(N-acetylglucosamine)-L-ala-D-glu-meso-2,6-diaminopimeloyl-D-ala-D-ala + 0.139553 UTP + 0.409798 L-Valine + 0.000330231 Zinc => 52.2462 ADP + 52.2462 H+ + 52.242 Phosphate + 0.749462 Diphosphate